1-deoxy-D-xylulose 5-phosphate biosynthesis in Amycolatopsis sulphurea

Class: Metabolic intermediate biosynthesis. Proteins placed by automatic annotation (unreviewed entries).

Sub-pathway: 1-deoxy-D-xylulose 5-phosphate from D-glyceraldehyde 3-phosphate and pyruvate
Step 1 of 1: 1-deoxy-D-xylulose-5-phosphate synthase (EC 2.2.1.7). Genes: dxs (ATK36_0056, A0A2A9G171)
  D-glyceraldehyde 3-phosphate + pyruvate + H(+) = 1-deoxy-D-xylulose 5-phosphate + CO2 [RHEA:12605]
